Organism: Mus musculus (translated from human by orthology)
Evidence: text mining, prediction, high-throughput screens or automatic expansion of pathway diagrams; not curated as such by hand

Text-mined or predicted regulation:
Sp1 induces transcription of [this gene product] [ExTRI; PMID 10721723, 8139045]
Ctcf (Transcriptional repressor CTCF) induces transcription of [this gene product] [ExTRI; PMID 22354988]
Jun (Transcription factor Jun) induces transcription of [this gene product] [ExTRI; PMID 9541574]
Myc (Myc proto-oncogene protein) induces transcription of [this gene product] [ExTRI; PMID 7906953]
Rel induces transcription of [this gene product] [ExTRI; PMID 18990758]
Rela (Transcription factor p65) induces transcription of [this gene product] [ExTRI; PMID 22178270]
Stat5a (Signal transducer and activator of transcription 5A) induces transcription of [this gene product] [ExTRI, GEREDB; PMID 9541574]
Tp53 (Cellular tumor antigen p53) induces transcription of [this gene product] [ExTRI; PMID 21559665]
Transcription factors without a cited paper, each regulates transcription of [this gene product]: E2f4, Fos, Gata2 [PAZAR, DoRothEA confidence D]

Target: Lta
Identifier: P09225
Protein name: Lymphotoxin-alpha